Glycerolipid metabolism - Echinicola soli
KEGG pathway echi00561
Organism: Echinicola soli (Prokaryotes > Bacteria > Bacteroidota > Echinicola)
Derived from the reference map by orthology, which does not show that the pathway is active here.
Only part of this genome's gene assignments is listed here.
Class: Metabolism > Lipid metabolism

Reactions
- sn-Glycerol 3-phosphate => 1-Acyl-sn-glycerol 3-phosphate. sn-Glycerol 3-phosphate + Acyl-CoA <=> 1-Acyl-sn-glycerol 3-phosphate + CoA (R00851, EC 2.3.1.15). Catalysed by glycerol-3-phosphate O-acyltransferase: FKX85_01575.
- 1-Acyl-sn-glycerol 3-phosphate => Phosphatidate. Phosphatidate + CoA <=> 1-Acyl-sn-glycerol 3-phosphate + Acyl-CoA (R02241, EC 2.3.1.51). Catalysed by 1-acyl-sn-glycerol-3-phosphate acyltransferase: FKX85_10495.
- Glycerol => sn-Glycerol 3-phosphate. ATP + Glycerol <=> ADP + sn-Glycerol 3-phosphate (R00847, EC 2.7.1.30). Catalysed by glycerol kinase: glpK (FKX85_03985), glpK (FKX85_08575).
- 1,2-Diacyl-sn-glycerol => Phosphatidate. ATP + 1,2-Diacyl-sn-glycerol <=> ADP + Phosphatidate (R02240, EC 2.7.1.107). Catalysed by diacylglycerol kinase (ATP): FKX85_10745.
- D-Glyceraldehyde <=> D-Glycerate. D-Glyceraldehyde + NAD+ + H2O <=> D-Glycerate + NADH + H+ (R01752, EC 1.2.1.3). Catalysed by aldehyde dehydrogenase (NAD+): FKX85_07145.
- D-Glycerate => 2-Phospho-D-glycerate. D-Glycerate + ATP <=> 2-Phospho-D-glycerate + ADP (R08572, EC 2.7.1.165). Catalysed by glycerate 2-kinase: FKX85_18900.
- Glycerol <=> D-Glyceraldehyde. Glycerol + NADP+ <=> D-Glyceraldehyde + NADPH + H+ (R01041, EC 1.1.1.2). Catalysed by alcohol dehydrogenase (NADP+): FKX85_15610.
